Pathway: Glycine, serine and threonine metabolism - Spiroplasma tabanidicola
KEGG pathway stab00260
Organism: Spiroplasma tabanidicola (Prokaryotes > Bacteria > Mycoplasmatota > Spiroplasma)
Projected from a reference pathway through KEGG orthologs, so not all of it need apply to this organism.
Only part of this genome's gene assignments is listed here.
Class: Metabolism > Amino acid metabolism

Reactions:
  Glycine <=> L-Serine. 5,10-Methylenetetrahydrofolate + Glycine + H2O <=> Tetrahydrofolate + L-Serine (R00945, EC 2.1.2.1). Catalysed by glycine hydroxymethyltransferase: glyA (STABA_v1c06970).
  Dihydrolipoylprotein => Lipoylprotein. Dihydrolipoylprotein + NAD+ <=> Lipoylprotein + NADH + H+ (R03815, EC 1.8.1.4). Catalysed by dihydrolipoyl dehydrogenase: pdhD (STABA_v1c06600).
  2-Phospho-D-glycerate <=> 3-Phospho-D-glycerate (R01518, EC 5.4.2.12). Catalysed by 2,3-bisphosphoglycerate-independent phosphoglycerate mutase: gpmI (STABA_v1c02520).
